A KEGG organism pathway
Organism: Pseudidiomarina andamanensis (Prokaryotes > Bacteria > other Gammaproteobacteria > Pseudidiomarina)
The steps and any description are KEGG's general ones. This genome's genes are matched to them by orthology.
Only part of this genome's gene assignments is listed here.

Genes
  ligA (D3795_04845): DNA ligase (NAD+) [K01972; EC 6.5.1.2]
  dnaB (D3795_05180): replicative DNA helicase [K02314; EC 5.6.2.3]
  D3795_06550: DNA primase [K02316; EC 2.7.7.101]
  holA (D3795_01185): DNA polymerase III subunit delta [K02340; EC 2.7.7.7]
  ssb (D3795_10310): single-strand DNA-binding protein [K03111]

Name of this pathway: DNA replication - Pseudidiomarina andamanensis
KEGG pathway panm03030
Class: Genetic Information Processing > Replication and repair
